EMBL GEMs Paenibacillus pini JCM 16418: Murein Recycling
Organism: Paenibacillus pini JCM 16418
18 reactions and 7 genes.
The model file names no subsystems; reactions are grouped by the subsystem or pathway that their identifiers have in BiGG, VMH, KEGG or MetaCyc, so a group may be only a fragment of its pathway.

1. Murein D,D-endopeptidase (murein4px4p) (periplasm)
   H2O + Two disacharide linked murein units, tetrapeptide corsslinked tetrapeptide (A2pm->D-ala) (middle of chain) → Two linked disacharide tetrapeptide murein units (uncrosslinked, middle of chain)  (periplasm)

2. Murein lytic transglycosylase (murein4p4p) (periplasm)
   Two linked disacharide tetrapeptide murein units (uncrosslinked, middle of chain) → 2 N-Acetyl-D-glucosamine(anhydrous)N-Acetylmuramyl-tetrapeptide  (periplasm)
   Genes: WP_036645392.1 or WP_036646654.1

3. N-Acetyl-D-glucosamine(anhydrous)N-Acetylmuramyl-tetrapeptide amidase (periplasm)
   N-Acetyl-D-glucosamine(anhydrous)N-Acetylmuramyl-tetrapeptide + H2O → L-alanine-D-glutamate-meso-2,6-diaminoheptanedioate-D-alanine + N-Acetyl-D-glucosamine(anhydrous)N-Acetylmuramic acid  (periplasm)

4. N-Acetyl-D-glucosamine(anhydrous)N-Acetylmuramyl-tetrapeptide L,D-carboxypeptidase (periplasmic)
   N-Acetyl-D-glucosamine(anhydrous)N-Acetylmuramyl-tetrapeptide + H2O → D-Alanine + N-Acetyl-D-glucosamine(anhydrous)N-Acetylmuramyl-tripeptide  (periplasm)

5. N-Acetyl-D-glucosamine(anhydrous)N-Acetylmuramyl-tripeptide amidase (periplasm)
   N-Acetyl-D-glucosamine(anhydrous)N-Acetylmuramyl-tripeptide + H2O → L-alanine-D-glutamate-meso-2,6-diaminoheptanedioate + N-Acetyl-D-glucosamine(anhydrous)N-Acetylmuramic acid  (periplasm)

6. GlcNAc-anhMurNAc tetrapeptide transport in via proton symport (periplasm)
   N-Acetyl-D-glucosamine(anhydrous)N-Acetylmuramyl-tetrapeptide [periplasm] + H+ [periplasm] → N-Acetyl-D-glucosamine(anhydrous)N-Acetylmuramyl-tetrapeptide [cytosol] + H+ [cytosol]

7. N-Acetyl-D-glucosamine(anhydrous)N-Acetylmuramyl-tetrapeptide L,D-carboxypeptidase
   N-Acetyl-D-glucosamine(anhydrous)N-Acetylmuramyl-tetrapeptide + H2O → D-Alanine + N-Acetyl-D-glucosamine(anhydrous)N-Acetylmuramyl-tripeptide  (cytosol)
   Genes: WP_036646009.1

8. N-Acetyl-D-glucosamine(anhydrous)N-Acetylmuramyl-tripeptide beta -1,4-N-acetylglucosaminidase
   N-Acetyl-D-glucosamine(anhydrous)N-Acetylmuramyl-tripeptide + H2O → N-Acetyl-D-glucosamine + 1,6-anhydrous-N-Acetylmuramyl-tripeptide  (cytosol)

9. N-acetylglucosamine kinase, EC 2.7.1.59
   N-Acetyl-D-glucosamine + ATP → N-Acetyl-D-glucosamine 6-phosphate + ADP + H+  (cytosol)

10. Anhydrous-N-Acetylmuramyl-tripeptide amidase
   1,6-anhydrous-N-Acetylmuramyl-tripeptide + H2O → L-alanine-D-glutamate-meso-2,6-diaminoheptanedioate + 1,6-anhydrous-N-Acetylmuramate  (cytosol)

11. UDP-N-acetylmuramate:L-alanyl-gamma-D-glutamyl-meso-diaminopimelate ligase
   L-alanine-D-glutamate-meso-2,6-diaminoheptanedioate + ATP + UDP-N-acetylmuramate → ADP + H+ + Phosphate + UDP-N-acetylmuramoyl-L-alanyl-D-gamma-glutamyl-meso-2,6-diaminopimelate  (cytosol)

12. 1,6-anhydrous-N-Acetylmuramate kinase
   1,6-anhydrous-N-Acetylmuramate + ATP + H2O → N-acetylmuramate 6-phosphate + ADP + H+  (cytosol)
   Genes: WP_036651888.1

13. N-Acetyl-D-glucosamine(anhydrous)N-Acetylmuramyl-tetrapeptide beta -1,4-N-acetylglucosaminidase
   N-Acetyl-D-glucosamine(anhydrous)N-Acetylmuramyl-tetrapeptide + H2O → N-Acetyl-D-glucosamine + 1,6-anhydrous-N-Acetylmuramyl-tetrapeptide  (cytosol)

14. Anhydrous-N-Acetylmuramyl-tetrapeptide L,D-carboxypeptidase
   1,6-anhydrous-N-Acetylmuramyl-tetrapeptide + H2O → D-Alanine + 1,6-anhydrous-N-Acetylmuramyl-tripeptide  (cytosol)
   Genes: WP_036646009.1

15. Murein L,D-endopeptidase (murein3px3p) (periplasm)
   H2O + Two disacharide linked murein units, tripeptide crosslinked tripeptide (A2pm->A2pm) (middle of chain) → Two linked disacharide tripeptide murein units (uncrosslinked, middle of chain)  (periplasm)
   Genes: WP_036648158.1 or WP_036651555.1 or WP_036652620.1

16. Murein lytic transglycosylase (murein3p3p) (periplasm)
   Two linked disacharide tripeptide murein units (uncrosslinked, middle of chain) → 2 N-Acetyl-D-glucosamine(anhydrous)N-Acetylmuramyl-tripeptide  (periplasm)
   Genes: WP_036645392.1 or WP_036646654.1

17. Murein L,D-endopeptidase (murein5px3p) (periplasm)
   H2O + Two disacharide linked murein units, pentapeptide corsslinked tripeptide (A2pm->A2pm) (middle of chain) → Two linked disacharide pentapeptide and tripeptide murein units (uncrosslinked, middle of chain)  (periplasm)
   Genes: WP_036648158.1 or WP_036651555.1 or WP_036652620.1

18. Murein lytic transglycosylase (murein4p3p) (periplasm)
   Two linked disacharide tetrapeptide and tripeptide murein units (uncrosslinked, middle of chain) → N-Acetyl-D-glucosamine(anhydrous)N-Acetylmuramyl-tripeptide + N-Acetyl-D-glucosamine(anhydrous)N-Acetylmuramyl-tetrapeptide  (periplasm)
   Genes: WP_036645392.1 or WP_036646654.1